Organism: Microbacterium hominis. Proteins placed by automatic annotation (unreviewed entries).

Member: N-acylneuraminate cytidylyltransferase (EC 2.7.7.43). Genes: HQM25_09830 (A0A7D4Q172)
  an N-acylneuraminate + CTP = a CMP-N-acyl-beta-neuraminate + diphosphate [RHEA:11344]

Pathway: N-acetylneuraminate metabolism (amino-sugar metabolism) in Microbacterium hominis.
